Lipoprotein biosynthesis (N-acyl transfer) in Maritimibacter fusiformis

Class: Protein modification. Proteins placed by automatic annotation (unreviewed entries).

Member: apolipoprotein N-acyltransferase (EC 2.3.1.269). Genes: lnt (FVF75_13205, A0A5D0RIV3)
  N-terminal S-1,2-diacyl-sn-glyceryl-L-cysteinyl-[lipoprotein] + a glycerophospholipid = N-acyl-S-1,2-diacyl-sn-glyceryl-L-cysteinyl-[lipoprotein] + a 2-acyl-sn-glycero-3-phospholipid + H(+) [RHEA:48228]
